A KEGG organism pathway
Organism: Ancylobacter pratisalsi (Prokaryotes > Bacteria > Alphaproteobacteria > Ancylobacter)
Genes are placed on KEGG's reference pathway by orthology. The organism may not use every step.

[Reaction sequence 1]
(1) L-Serine <=> O-Acetyl-L-serine. L-Serine + Acetyl-CoA <=> O-Acetyl-L-serine + CoA (R00586, EC 2.3.1.30). Catalysed by serine O-acetyltransferase: G3A50_03645, cysE (G3A50_19205).
(2) O-Acetyl-L-serine + Hydrogen sulfide => L-Cysteine. O-Acetyl-L-serine + Hydrogen sulfide <=> L-Cysteine + Acetate (R00897, EC 2.5.1.47). Catalysed by cysteine synthase: G3A50_01670.

[Reaction sequence 2 (genes listed for only part of it)]
(1) L-Aspartate => 4-Phospho-L-aspartate. ATP + L-Aspartate <=> ADP + 4-Phospho-L-aspartate (R00480, EC 2.7.2.4). Catalysed by aspartate kinase: G3A50_05395.
(2) 4-Phospho-L-aspartate => L-Aspartate 4-semialdehyde. L-Aspartate 4-semialdehyde + Orthophosphate + NADP+ <=> 4-Phospho-L-aspartate + NADPH + H+ (R02291, EC 1.2.1.11). Catalysed by aspartate-semialdehyde dehydrogenase: G3A50_05810.
(3) L-Aspartate 4-semialdehyde <=> L-Homoserine. L-Homoserine + NAD+ <=> L-Aspartate 4-semialdehyde + NADH + H+ (R01773, EC 1.1.1.3). Catalysed by homoserine dehydrogenase: G3A50_01110. Alternatively: L-Homoserine + NADP+ <=> L-Aspartate 4-semialdehyde + NADPH + H+ (R01775, EC 1.1.1.3). Catalysed by homoserine dehydrogenase: G3A50_01110.
(4) L-Homoserine <=> O-Succinyl-L-homoserine. Succinyl-CoA + L-Homoserine <=> CoA + O-Succinyl-L-homoserine (R01777, EC 2.3.1.46). Catalysed by homoserine O-acetyltransferase/O-succinyltransferase: G3A50_10350.
(5) O-Succinyl-L-homoserine => L-Cystathionine. Reaction R03260. No gene is listed for this step.
(6) From the product of step 3: L-Homoserine => O-Phospho-L-homoserine. Reaction R01771. No gene is listed for this step.
(7) O-Phospho-L-homoserine => L-Cystathionine. Reaction R13363. No gene is listed for this step.
(8) L-Cystathionine => L-Homocysteine. L-Cystathionine + H2O <=> L-Homocysteine + Ammonia + Pyruvate (R01286, EC 4.4.1.13). Catalysed by cysteine-S-conjugate beta-lyase: metC (G3A50_00940); cysteine-S-conjugate beta-lyase: G3A50_13345.
(9) L-Homocysteine => L-Methionine. 5-Methyltetrahydrofolate + L-Homocysteine <=> Tetrahydrofolate + L-Methionine (R00946, EC 2.1.1.13). Catalysed by 5-methyltetrahydrofolate--homocysteine methyltransferase: metH (G3A50_01770).

[Reaction sequence 3 (genes listed for only part of it)]
(1) L-Methionine => S-Adenosyl-L-methionine. Orthophosphate + Diphosphate + S-Adenosyl-L-methionine <=> ATP + L-Methionine + H2O (R00177, EC 2.5.1.6). Catalysed by S-adenosylmethionine synthetase: G3A50_09235.
(2) S-Adenosyl-L-methionine => S-Adenosyl-L-homocysteine. Reaction R04858. No gene is listed for this step.
(3) S-Adenosyl-L-homocysteine => L-Homocysteine. S-Adenosyl-L-homocysteine + H2O <=> Adenosine + L-Homocysteine (R00192, EC 3.13.2.1). Catalysed by adenosylhomocysteinase: G3A50_12010.
(4) L-Serine + L-Homocysteine => L-Cystathionine. Reaction R01290. No gene is listed for this step.

[Further reactions]
  5'-Methylthioadenosine => 5-Methylthio-D-ribose. 5'-Methylthioadenosine + H2O <=> Adenine + 5-Methylthio-D-ribose (R01401, EC 3.2.2.9). Catalysed by adenosylhomocysteine nucleosidase: G3A50_19375.
  5'-Methylthioadenosine => S-Methyl-5-thio-D-ribose 1-phosphate. 5'-Methylthioadenosine + Orthophosphate <=> Adenine + S-Methyl-5-thio-D-ribose 1-phosphate (R01402, EC 2.4.2.28). Catalysed by purine-nucleoside/S-methyl-5'-thioadenosine phosphorylase / adenosine deaminase: pgeF (G3A50_02905).
  S-Adenosyl-L-homocysteine => S-Ribosyl-L-homocysteine. S-Adenosyl-L-homocysteine + H2O <=> S-Ribosyl-L-homocysteine + Adenine (R00194, EC 3.2.2.9). Catalysed by adenosylhomocysteine nucleosidase: G3A50_19375.
  Methanethiol => L-Methionine. O-Acetyl-L-homoserine + Methanethiol <=> L-Methionine + Acetate (R00651, EC 2.5.1.49). Catalysed by O-acetylhomoserine (thiol)-lyase: G3A50_18310.
  5'-Methylthioadenosine => 5'-S-Methyl-5'-thioinosine. 5'-Methylthioadenosine + H2O <=> 5'-S-Methyl-5'-thioinosine + Ammonia (R09660, EC 3.5.4.31). Catalysed by 5-methylthioadenosine/S-adenosylhomocysteine deaminase: G3A50_07230, G3A50_17015.
  S-Inosyl-L-homocysteine => S-Adenosyl-L-homocysteine. S-Adenosyl-L-homocysteine + H2O <=> S-Inosyl-L-homocysteine + Ammonia (R00193, EC 3.5.4.28). Catalysed by 5-methylthioadenosine/S-adenosylhomocysteine deaminase: G3A50_07230, G3A50_17015.
  L-Homoserine => O-Acetyl-L-homoserine. Acetyl-CoA + L-Homoserine <=> CoA + O-Acetyl-L-homoserine (R01776, EC 2.3.1.31). Catalysed by homoserine O-acetyltransferase/O-succinyltransferase: G3A50_10350.
  O-Acetyl-L-homoserine => L-Homocysteine. O-Acetyl-L-homoserine + Hydrogen sulfide <=> L-Homocysteine + Acetate (R01287, EC 2.5.1.49). Catalysed by O-acetylhomoserine (thiol)-lyase: G3A50_18310.
  O-Acetyl-L-homoserine => L-Homocysteine. O-Acetyl-L-homoserine + Thiosulfate + Thioredoxin + H+ <=> L-Homocysteine + Sulfite + Thioredoxin disulfide + Acetate (R02026). Catalysed by O-acetylhomoserine (thiol)-lyase: G3A50_18310.
  2-Oxobutanoate <=> (S)-2-Aminobutanoate. (S)-2-Aminobutanoate + 2-Oxoglutarate <=> 2-Oxobutanoate + L-Glutamate (R10991, EC 2.6.1.42). Catalysed by branched-chain amino acid aminotransferase: G3A50_02845, G3A50_16110, G3A50_17960.
  (S)-2-Aminobutanoate => gamma-L-Glutamyl-L-2-aminobutyrate. ATP + L-Glutamate + (S)-2-Aminobutanoate <=> ADP + Orthophosphate + gamma-L-Glutamyl-L-2-aminobutyrate (R10993, EC 6.3.2.2). Catalysed by glutamate---cysteine ligase: G3A50_11115.
  O-Succinyl-L-homoserine => L-Homocysteine. O-Succinyl-L-homoserine + Hydrogen sulfide <=> L-Homocysteine + Succinate (R01288, EC 2.5.1.-). Catalysed by O-succinylhomoserine sulfhydrylase: G3A50_12480.
  L-Cysteine <=> Pyruvate. L-Cysteine + H2O <=> Hydrogen sulfide + Pyruvate + Ammonia (R00782, EC 4.4.1.13). Catalysed by cysteine-S-conjugate beta-lyase: metC; cysteine-S-conjugate beta-lyase: G3A50_13345.
  3-Sulfino-L-alanine => 3-Sulfinylpyruvate. 3-Sulfino-L-alanine + 2-Oxoglutarate <=> 3-Sulfinylpyruvate + L-Glutamate (R02619, EC 2.6.1.1). Catalysed by aspartate aminotransferase: G3A50_01990, G3A50_07600.
  Mercaptopyruvate => Pyruvate. Mercaptopyruvate + Thioredoxin <=> Hydrogen sulfide + Pyruvate + Thioredoxin disulfide (R03105, EC 2.8.1.2). Catalysed by thiosulfate/3-mercaptopyruvate sulfurtransferase: sseA (G3A50_00915), G3A50_03660.
  L-Cysteine <=> Mercaptopyruvate. L-Cysteine + 2-Oxoglutarate <=> Mercaptopyruvate + Glutamate (R00896, EC 2.6.1.1). Catalysed by aspartate aminotransferase: G3A50_01990, G3A50_07600.
  L-Cysteate <=> 3-Sulfopyruvate. L-Cysteate + 2-Oxoglutarate <=> 3-Sulfopyruvate + L-Glutamate (R02433, EC 2.6.1.1). Catalysed by aspartate aminotransferase: G3A50_01990, G3A50_07600.
  L-Cysteate => HSO3- + Pyruvate. L-Cysteate + H2O <=> Pyruvate + HSO3- + Ammonia (R07634, EC 4.4.1.25). Catalysed by L-cysteate sulfo-lyase: G3A50_13350, G3A50_21605.
  L-Cystine => Thiocysteine. L-Cystine + H2O <=> Pyruvate + Ammonia + Thiocysteine (R02408, EC 4.4.1.13). Catalysed by cysteine-S-conjugate beta-lyase: metC; cysteine-S-conjugate beta-lyase: G3A50_13345.
  L-Serine => Dehydroalanine. L-Serine <=> Dehydroalanine + H2O (R00590, EC 4.3.1.17). Catalysed by L-serine dehydratase: G3A50_06210.
  O-Phospho-L-serine <=> 3-Phosphonooxypyruvate. O-Phospho-L-serine + 2-Oxoglutarate <=> 3-Phosphonooxypyruvate + L-Glutamate (R04173, EC 2.6.1.52). Catalysed by phosphoserine aminotransferase: G3A50_06150.
  3-Phosphonooxypyruvate <=> 3-Phospho-D-glycerate. 3-Phospho-D-glycerate + NAD+ <=> 3-Phosphonooxypyruvate + NADH + H+ (R01513, EC 1.1.1.95). Catalysed by D-3-phosphoglycerate dehydrogenase / 2-oxoglutarate reductase: G3A50_06145, G3A50_07550.
  O-Phospho-L-serine => L-Cysteine. O-Phospho-L-serine + Hydrogen sulfide <=> L-Cysteine + Orthophosphate (R07274, EC 2.5.1.47). Catalysed by cysteine synthase: G3A50_01670.
  L-Methionine S-oxide => L-Methionine. L-Methionine + Thioredoxin disulfide + H2O <=> L-Methionine S-oxide + Thioredoxin (R02025, EC 1.8.4.14). Catalysed by L-methionine (R)-S-oxide reductase: G3A50_17090.
  (2R)-3-Sulfolactate <=> 3-Sulfopyruvate. (2R)-3-Sulfolactate + NAD+ <=> 3-Sulfopyruvate + NADH + H+ (R07136, EC 1.1.1.37). Catalysed by malate dehydrogenase: mdh (G3A50_15025).
  (2R)-3-Sulfolactate <=> 3-Sulfopyruvate. (2R)-3-Sulfolactate + NADP+ <=> 3-Sulfopyruvate + NADPH + H+ (R07137, EC 1.1.1.338). Catalysed by (2R)-3-sulfolactate dehydrogenase (NADP+): G3A50_05870.
  D-Cysteate + H2O <=> Pyruvate + HSO3- + Ammonia (R13759). Catalysed by L-cysteate sulfo-lyase: G3A50_13350, G3A50_21605.

[Other genes on the map]
  G3A50_00905: cysteine synthase
  cysK (G3A50_08725): cysteine synthase

The pathway described above: Cysteine and methionine metabolism - Ancylobacter pratisalsi
KEGG pathway apra00270
Class: Metabolism > Amino acid metabolism

[Modules complete in this genome]
  Cysteine biosynthesis, serine => cysteine (M00021)
